Glyoxylate cycle in Actinoplanes digitatis

Class: Carbohydrate metabolism. Proteins placed by automatic annotation (unreviewed entries).

Sub-pathway: (S)-malate from isocitrate
Step 2 of 2: malate synthase (EC 2.3.3.9). Genes: BJ971_002974 (A0A7W7HX53)
  glyoxylate + acetyl-CoA + H2O = (S)-malate + CoA + H(+) [RHEA:18181]
